Mismatch repair - Allorhizobium ampelinum
KEGG pathway avi03430
Organism: Allorhizobium ampelinum (Prokaryotes > Bacteria > Alphaproteobacteria > Allorhizobium)
Genes are placed on KEGG's reference pathway by orthology. The organism may not use every step.
Class: Genetic Information Processing > Replication and repair

## Genes
mutS (Avi_0423): DNA mismatch repair protein MutS family [K03555]
mutL (Avi_0895): DNA mismatch repair protein MutL [K03572]
pcrA (Avi_2836): DNA helicase II [K03657; EC 5.6.2.4]
xseA (Avi_0143): exodeoxyribonuclease VII large subunit [K03601; EC 3.1.11.6]
xseB (Avi_0998): exodeoxyribonuclease VII small subunit [K03602; EC 3.1.11.6]
recJ (Avi_2280): single-stranded-DNA-specific exonuclease [K07462; EC 3.1.-.-]
ssb (Avi_2382): single-strand DNA binding protein [K03111]
dnaE (Avi_1742): DNA polymerase III alpha chain [K02337; EC 2.7.7.7]
dnaN (Avi_0351): DNA polymerase III beta subunit [K02338; EC 2.7.7.7]
dnaN (Avi_6154): DNA polymerase III beta subunit [K02338; EC 2.7.7.7]
dnaX (Avi_0110): DNA polymerase III subunits gamma and tau [K02343; EC 2.7.7.7]
holA (Avi_4384): DNA polymerase III, delta subunit [K02340; EC 2.7.7.7]
holB (Avi_2156): DNA polymerase III delta prime subunit [K02341; EC 2.7.7.7]
Avi_3376: polymerase epsilon subunit [K02342; EC 2.7.7.7]
dnaQ (Avi_0006): DNA polymerase III epsilon chain [K02342; EC 2.7.7.7]
Avi_2865: DNA polymerase III epsilon subunit-like 3-5 exonuclease [K02342; EC 2.7.7.7]
Avi_1546: conserved hypothetical protein [K02339; EC 2.7.7.7]
Avi_2876: DNA ligase [K01972; EC 6.5.1.2]
Avi_3085: Site-specific DNA methylase protein [K06223; EC 2.1.1.72]
